S-adenosyl-L-methionine biosynthesis in Salmonella enterica subsp. enterica serovar Typhimurium str. 14028S

Class: Amino-acid biosynthesis. Proteins placed by automatic annotation (unreviewed entries).

Sub-pathway: S-adenosyl-L-methionine from L-methionine
Step 1 of 1: methionine adenosyltransferase (EC 2.5.1.6). Genes: metK (STM14_3733, A0A0F6B6J2)
  L-methionine + ATP + H2O = S-adenosyl-L-methionine + phosphate + diphosphate [RHEA:21080]
